Epstein-Barr virus infection - Panthera uncia (snow leopard)
KEGG pathway puc05169
Organism: Panthera uncia (snow leopard) (Eukaryotes > Animals > Mammals > Carnivora)
Genes are placed on KEGG's reference pathway by orthology. The organism may not use every step.
Class: Human Diseases > Infectious disease: viral

Epstein-Barr virus (EBV) is a gamma-herpes virus that widely infects human populations predominantly at an early age but remains mostly asymptomatic. EBV has been linked to a wide spectrum of human malignancies, including nasopharyngeal carcinoma and other hematologic cancers, like Hodgkin's lymphoma, Burkitt's lymphoma (BL), B-cell immunoblastic lymphoma in HIV patients, and posttransplant-associated lymphoproliferative diseases.  EBV has the unique ability to establish life-long latent infection in primary human B lymphocytes. During latent infection, EBV expresses a small subset of genes, including 6 nuclear antigens (EBNA-1, -2, -3A, -3B, -3C, and -LP), 3 latent membrane proteins (LMP-1, -2A, and -2B), 2 small noncoding RNAs (EBER-1 and 2). On the basis of these latent gene expression, three different latency patterns associated with the types of cancers are recognized.

Interactions and regulation (reference wiring, genes placed by orthology):
  Key: -> activation, -| inhibition, => induced expression, =| repressed expression, --- binding, -+- dissociation, ..> indirect effect, -/- lost interaction, ... state change.
  125923764 [TLR2] -> MYD88
  MYD88 -> IRAK4/IRAK1
  IRAK4/IRAK1 -> TAB1/TAB2
  NFKB1/RELA -+- NFKBIB group (NFKBIB, NFKBIA, NFKBIE, 125911398 [NFKBIB])
  NFKB1/RELA => TNF; IL6
  FAS -> FADD
  FADD -> CASP8
  CASP8 -> CASP3; BID
  BID -> BAX/BAK1
  BAX/BAK1 -> 125929995 [CYC] group (125929995 [CYC], 125933126 [CYC], 125920151 [CYC], 125920269 [CYC], 125921158 [CYC]) (indirect effect)
  125929995 [CYC] group -> APAF1
  APAF1 -> CASP9
  CASP9 -> CASP3
  EIF2AK2 -> FADD
  RIGI -> MAVS
  MAVS -> the complex of TRAF6 + MAP3K7 + TAB1/TAB2; TRAF3
  the complex of TRAF6 + MAP3K7 + TAB1/TAB2 -> CHUK/IKBKB/IKBKG (phosphorylation)
  CHUK/IKBKB/IKBKG phosphorylates NFKBIB group
  TRAF3 -> the complex of TBK1 + IKBKE
  the complex of TBK1 + IKBKE -> IRF7; IRF3 (phosphorylation)
  IRF3 => 125925935 [IFNA]/125925953 [IFNA]; 125925944 [IFNB]
  IRF7 => 125925935 [IFNA]/125925953 [IFNA]; 125925944 [IFNB]
  125925935 [IFNA]/125925953 [IFNA]/125925944 [IFNB] -> IFNAR1/IFNAR2
  IFNAR1/IFNAR2 -> JAK1; TYK2
  JAK1 -> the complex of STAT1 + STAT2 + IRF9
  the complex of STAT1 + STAT2 + IRF9 => EIF2AK2; OAS3/OAS2/OAS1; IRF7; CXCL10; ISG15
  TYK2 -> the complex of STAT1 + STAT2 + IRF9
  the complex of TAP1/TAP2 + TAPBP --- the complex of PDIA3 + CALR
  the complex of PDIA3 + CALR --- 125938453 [MHC1] group (125938453 [MHC1], 125938456 [MHC1], 125938457 [MHC1], 125938459 [MHC1], 125938460 [MHC1], 125938463 [MHC1], 125938464 [MHC1])
  125938453 [MHC1] group --- B2M
  the complex of SIN3A + SAP30/SAP30L + CIRSR + NCOR2 + HDAC2/HDAC1/125932228 [HDAC1_2] -| RBPJ/RBPJL
  RBPJ/RBPJL => CR2; HES1; FCER2; RUNX3; MYC
  USP7 -> TP53
  TP53 => CDKN1A; GADD45G/GADD45B/GADD45A; BAX; BAK1; DDB2; POLK
  TRAF3/TRAF5 -> PIK3CA group (PIK3CA, PIK3CD, PIK3CB, PIK3R3, PIK3R1, PIK3R2); MAP3K14 (indirect effect)
  MAP3K14 -> CHUK (phosphorylation)
  CHUK -> RELB/NFKB2 (phosphorylation)
  RELB/NFKB2 => FCER2; ENTPD8/ENTPD1/ENTPD3; CD40; CD44; ITGAL; CD58; ICAM1; VIM; TNFAIP3; BCL2
  PIK3CA group -> Phosphatidylinositol-3,4,5-trisphosphate
  Phosphatidylinositol-3,4,5-trisphosphate -> AKT2/AKT1/AKT3
  NFKB1/RELA => FCER2; ENTPD8/ENTPD1/ENTPD3; CD40; CD44; ITGAL; CD58; ICAM1; VIM; TNFAIP3; BCL2
  MDM2 -| TP53 (ubiquitination)
  TRADD -> MAP3K14 (indirect effect)
  TRADD -> the complex of TRAF6 + TAB1/TAB2 + MAP3K7; the complex of TRAF2 + RIPK1
  the complex of TRAF2 + RIPK1 -> MAP2K3/MAP2K6
  MAP2K3/MAP2K6 -> MAPK13 group (MAPK13, MAPK14, MAPK12, MAPK11) (phosphorylation)
  MAPK13 group -> JUN (phosphorylation)
  JUN => FCER2; ENTPD8/ENTPD1/ENTPD3; CD40; CD44; ITGAL; CD58; ICAM1; VIM; TNFAIP3; BCL2
  MAP3K7 -> CHUK/IKBKB/IKBKG; MAP2K4/MAP2K7 (phosphorylation)
  MAP2K4/MAP2K7 -> MAPK8 group (MAPK8, MAPK9, 125916877 [JNK], 125917114 [JNK]) (phosphorylation)
  MAPK8 group -> JUN (phosphorylation)
  125917249 [NEDD4]/125917260 [NEDD4] -| LYN; SYK (ubiquitination)
  SYK -> PIK3CA group
  PIK3CA group -> RAC1
  LYN -> PIK3CA group
  JAK3 -> the complex of STAT1 + STAT3
  SKP2 -| CDKN1B (ubiquitination)
  CDKN1B -| the complex of CDK4/CDK6 + CCND1 group (CCND1, CCND3, 125917183 [CCND2], 125918030 [CCND2]); the complex of CDK2 + CCNA1 group (CCNA1, CCNE2, 125918223 [CCNA], 125918226 [CCNA], 125917277 [CCNE], 125917289 [CCNE])
  the complex of CDK2 + CCNA1 group phosphorylates RB1
  RB1 -+- E2F1/E2F2/E2F3
  the complex of CDK4/CDK6 + CCND1 group phosphorylates RB1
  CDKN1A -| the complex of CDK4/CDK6 + CCND1 group; the complex of CDK2 + CCNA1 group
  SKP2 -> RB1 (ubiquitination)
  LYN -> the complex of BTK + BLNK
  LYN -> LYN (indirect effect)
  the complex of BTK + BLNK -> PLCG2
  PLCG2 -> D-myo-Inositol 1,4,5-trisphosphate
  SYK -> the complex of BTK + BLNK
  SYK -> SYK (indirect effect)

Genes:
  CR2 (125925339): complement receptor type 2 isoform X1 [K04012]
  CD19 (125928006): B-lymphocyte antigen CD19 isoform X1 [K06465]
  125938154: HLA class II histocompatibility antigen, DR alpha chain-like [K06752]
  125938382: HLA class II histocompatibility antigen, DP beta 1 chain-like [K06752]
  125938383: HLA class II histocompatibility antigen, DP alpha 1 chain [K06752]
  125938384: LOW QUALITY PROTEIN: HLA class II histocompatibility antigen, DO alpha chain [K06752]
  125938386: HLA class II histocompatibility antigen, DM alpha chain isoform X1 [K06752]
  125938388: HLA class II histocompatibility antigen, DM beta chain [K06752]
  125938395: HLA class II histocompatibility antigen, DO beta chain-like isoform X1 [K06752]
  125938398: DLA class II histocompatibility antigen, DR-1 beta chain isoform X1 [K06752]
  125938399: DLA class II histocompatibility antigen, DR-1 beta chain-like isoform X1 [K06752]
  125938400: HLA class II histocompatibility antigen, DR alpha chain [K06752]
  125923764: toll-like receptor 2 [K10159]
  MYD88 (125921434): myeloid differentiation primary response protein MyD88 [K04729]
  IRAK4 (125918985): interleukin-1 receptor-associated kinase 4 [K04733; EC 2.7.11.1]
  IRAK1 (125932080): interleukin-1 receptor-associated kinase 1 [K04730; EC 2.7.11.1]
  TRAF6 (125934537): TNF receptor-associated factor 6 [K03175; EC 2.3.2.27]
  TAB1 (125919627): TAK1-binding protein 1 [K04403]
  TAB2 (125938017): TAK1-binding protein 2 [K04404]
  MAP3K7 (125938695): mitogen-activated protein kinase kinase kinase 7 isoform X1 [K04427; EC 2.7.11.25]
  CHUK (125932873): inhibitor of nuclear factor kappa-B kinase subunit alpha isoform X1 [K04467; EC 2.7.11.10]
  IKBKB (125923306): inhibitor of nuclear factor kappa-B kinase subunit beta isoform X1 [K07209; EC 2.7.11.10]
  IKBKG (125932096): inhibitor of nuclear factor kappa-B kinase subunit gamma [K07210]
  NFKBIA (125909567): NF-kappa-B inhibitor alpha [K04734]
  NFKB1 (125923687): nuclear factor NF-kappa-B p105 subunit isoform X1 [K02580]
  RELA (125912163): transcription factor p65 [K04735]
  TNF (125938466): tumor necrosis factor [K03156]
  IL6 (125930836): interleukin-6 [K05405]
  RIGI (125918656): antiviral innate immune response receptor RIG-I isoform X1 [K12646; EC 5.6.2.6]
  MAVS (125936139): mitochondrial antiviral-signaling protein isoform X1 [K12648]
  TRAF3 (125909139): TNF receptor-associated factor 3 [K03174]
  TBK1 (125919296): serine/threonine-protein kinase TBK1 [K05410; EC 2.7.11.10]
  IKBKE (125925487): inhibitor of nuclear factor kappa-B kinase subunit epsilon isoform X1 [K07211; EC 2.7.11.10]
  IRF7 (125937759): interferon regulatory factor 7 isoform X1 [K09447]
  IRF3 (125915966): interferon regulatory factor 3 isoform X1 [K05411]
  125925935: interferon beta-like [K05414]
  125925953: interferon alpha-2-like [K05414]
  125925944: interferon beta [K05415]
  IFNAR1 (125921711): interferon receptor 1 [K05130]
  IFNAR2 (125921705): interferon receptor 2 [K05131]
  JAK1 (125913423): tyrosine-protein kinase JAK1 [K11217; EC 2.7.10.2]
  TYK2 (125930538): non-receptor tyrosine-protein kinase TYK2 isoform X1 [K11219; EC 2.7.10.2]
  STAT1 (125911435): signal transducer and activator of transcription 1-alpha/beta [K11220]
  STAT2 (125920249): signal transducer and activator of transcription 2 [K11221]
  IRF9 (125909651): interferon regulatory factor 9 [K04693]
  EIF2AK2 (125937286): interferon-induced, double-stranded RNA-activated protein kinase isoform X1 [K16195; EC 2.7.11.1]
  OAS3 (125914169): 2'-5'-oligoadenylate synthase 3 [K14216; EC 2.7.7.84]
  OAS2 (125914170): 2'-5'-oligoadenylate synthase 2 [K14216; EC 2.7.7.84]
  OAS1 (125914171): 2'-5'-oligoadenylate synthase 1 [K14216; EC 2.7.7.84]
  CXCL10 (125922838): C-X-C motif chemokine 10 [K12671]
  ISG15 (125913254): ubiquitin-like protein ISG15 [K12159]
  FAS (125933220): tumor necrosis factor receptor superfamily member 6 isoform X1 [K04390]
  FADD (125929964): FAS-associated death domain protein [K02373]
  CASP8 (125911772): caspase-8 isoform X1 [K04398; EC 3.4.22.61]
  BID (125918699): BH3 interacting domain death agonist [K04726]
  BCL2L11 (125937460): Bcl-2-like protein 11 [K16341]
  BCL2 (125914709): apoptosis regulator Bcl-2 [K02161]
  BAX (125915138): apoptosis regulator BAX [K02159]
  BAK1 (125938359): Bcl-2 homologous antagonist/killer [K14021]
  125929995: cytochrome c [K08738]
  125933126: cytochrome c [K08738]
  125920151: cytochrome c [K08738]
  125920269: cytochrome c [K08738]
  125921158: cytochrome c [K08738]
  APAF1 (125919454): apoptotic protease-activating factor [K02084]
  CASP9 (125913078): caspase-9 [K04399; EC 3.4.22.62]
  CASP3 (125923904): caspase-3 isoform X1 [K02187; EC 3.4.22.56]
  125909427: T-cell surface glycoprotein CD3 epsilon chain [K06451]
  125909383: T-cell surface glycoprotein CD3 gamma chain [K06452]
  125909406: T-cell surface glycoprotein CD3 delta chain [K06450]
  CD247 (125925894): T-cell surface glycoprotein CD3 zeta chain isoform X1 [K06453]
  PSMC2 (125929844): 26S proteasome regulatory subunit T1 [K03061]
  PSMC1 (125909259): 26S proteasome regulatory subunit T2 [K03062]
  PSMC4 (125915899): 26S proteasome regulatory subunit T3 [K03063]
  PSMC6 (125908768): 26S proteasome regulatory subunit T4 [K03064]
  PSMC3 (125934056): 26S proteasome regulatory subunit T5 [K03065]
  PSMC5 (125926676): 26S proteasome regulatory subunit T6 [K03066]
  PSMD2 (125921121): 26S proteasome regulatory subunit N1 [K03028]
  125931749: 26S proteasome regulatory subunit N2 [K03032]
  PSMD1 (125911095): 26S proteasome regulatory subunit N2 [K03032]
  PSMD3 (125926490): 26S proteasome regulatory subunit N3 [K03033]
  PSMD12 (125926687): 26S proteasome regulatory subunit N5 [K03035]
  PSMD11 (125927487): 26S proteasome regulatory subunit N6 [K03036]
  PSMD6 (125929542): 26S proteasome regulatory subunit N7 [K03037]
  PSMD7 (125916298): 26S proteasome regulatory subunit N8 [K03038]
  PSMD13 (125937741): 26S proteasome regulatory subunit N9 [K03039]
  PSMD4 (125912102): 26S proteasome regulatory subunit N10 [K03029]
  PSMD14 (125911593): 26S proteasome non-ATPase regulatory subunit 14 isoform X1 [K03030]
  PSMD8 (125915784): 26S proteasome regulatory subunit N12 [K03031]
  ADRM1 (125936430): 26S proteasome regulatory subunit N13 [K06691]
  125939091: 26S proteasome complex subunit SEM1-like [K10881]
  TAP1 (125938390): antigen peptide transporter 1 [K05653; EC 7.4.2.14]
  TAP2 (125938391): antigen peptide transporter 2 [K05654; EC 7.4.2.14]
  TAPBP (125938368): LOW QUALITY PROTEIN: tapasin [K08058]
  PDIA3 (125909939): protein disulfide-isomerase A3 [K08056; EC 5.3.4.1]
  CALR (125929051): calreticulin [K08057]
  125938453: DLA class I histocompatibility antigen, A9/A9 alpha chain-like isoform X1 [K06751]
  125938456: class I histocompatibility antigen, Gogo-B*0101 alpha chain-like isoform X1 [K06751]
  125938457: class I histocompatibility antigen, Gogo-B*0101 alpha chain-like [K06751]
  125938459: patr class I histocompatibility antigen, A-2 alpha chain-like isoform X1 [K06751]
  125938460: LOW QUALITY PROTEIN: class I histocompatibility antigen, Gogo-C*0201 alpha chain-like [K06751]
  125938463: DLA class I histocompatibility antigen, A9/A9 alpha chain-like isoform X1 [K06751]
  125938464: DLA class I histocompatibility antigen, A9/A9 alpha chain-like [K06751]
  B2M (125909955): beta-2-microglobulin [K08055]
  SNW1 (125909304): SNW domain-containing protein 1 [K06063]
  SIN3A (125910154): paired amphipathic helix protein Sin3a [K11644]
  HDAC2 (125938817): histone deacetylase 2 isoform X1 [K06067; EC 3.5.1.98]
  125932228: LOW QUALITY PROTEIN: histone deacetylase 1-like [K06067; EC 3.5.1.98]
  HDAC1 (125912823): histone deacetylase 1 isoform X1 [K06067; EC 3.5.1.98]
  NCOR2 (125914361): nuclear receptor corepressor 2 [K06065]
  SAP30 (125923214): histone deacetylase complex subunit SAP30 isoform X1 [K19202]
  SAP30L (125934516): histone deacetylase complex subunit SAP30L [K19202]
  CIRSR (125911828): corepressor interacting with RBPJ 1 [K06066]
  RBPJ (125923549): recombining binding protein suppressor of hairless isoform X1 [K06053]
  RBPJL (125936553): recombining binding protein suppressor of hairless-like protein [K06053]
  HES1 (125921073): transcription factor HES-1 [K06054]
  FCER2 (125928973): low affinity immunoglobulin epsilon Fc receptor isoform X1 [K06468]
  RUNX3 (125912943): runt-related transcription factor 3 [K09279]
  MYC (125924410): myc proto-oncogene protein [K04377]
  USP7 (125927866): ubiquitin carboxyl-terminal hydrolase 7 isoform X1 [K11838; EC 3.4.19.12]
  MDM2 (125919324): E3 ubiquitin-protein ligase Mdm2 isoform X1 [K06643; EC 2.3.2.27]
  TP53 (125927023): LOW QUALITY PROTEIN: cellular tumor antigen p53 [K04451]
  CDKN1A (125938307): cyclin-dependent kinase inhibitor 1A [K06625]
  GADD45G (125929753): growth arrest and DNA damage-inducible protein GADD45 gamma [K04402]
  GADD45B (125930526): growth arrest and DNA damage-inducible protein GADD45 beta isoform X1 [K04402]
  GADD45A (125912521): growth arrest and DNA damage-inducible protein GADD45 alpha [K04402]
  DDB2 (125933993): DNA damage-binding protein 2 isoform X1 [K10140]
  POLK (125935748): DNA polymerase kappa isoform X1 [K03511; EC 2.7.7.7]
  TRAF5 (125925301): TNF receptor-associated factor 5 isoform X1 [K09849]
  PIK3CA (125921850): phosphatidylinositol 4,5-bisphosphate 3-kinase catalytic subunit alpha isoform [K00922; EC 2.7.1.153]
  PIK3CD (125913143): LOW QUALITY PROTEIN: phosphatidylinositol 4,5-bisphosphate 3-kinase catalytic subunit delta isoform [K00922; EC 2.7.1.153]
  PIK3CB (125921289): phosphatidylinositol 4,5-bisphosphate 3-kinase catalytic subunit beta isoform isoform X1 [K00922; EC 2.7.1.153]
  PIK3R3 (125913493): phosphatidylinositol 3-kinase regulatory subunit gamma isoform X1 [K02649]
  PIK3R1 (125935698): phosphatidylinositol 3-kinase regulatory subunit alpha isoform X1 [K02649]
  PIK3R2 (125929237): phosphatidylinositol 3-kinase regulatory subunit beta isoform X1 [K02649]
  AKT2 (125915806): RAC-beta serine/threonine-protein kinase isoform X1 [K04456; EC 2.7.11.1]
  AKT1 (125909102): RAC-alpha serine/threonine-protein kinase [K04456; EC 2.7.11.1]
  AKT3 (125925091): RAC-gamma serine/threonine-protein kinase isoform X1 [K04456; EC 2.7.11.1]
  MAP3K14 (125926656): mitogen-activated protein kinase kinase kinase 14 isoform X1 [K04466; EC 2.7.11.25]
  RELB (125915169): transcription factor RelB [K09253]
  NFKB2 (125932909): nuclear factor NF-kappa-B p100 subunit [K04469]
  TRADD (125916585): tumor necrosis factor receptor type 1-associated DEATH domain protein [K03171]
  NFKBIB (125915462): NF-kappa-B inhibitor beta isoform X1 [K02581]
  125911398: LOW QUALITY PROTEIN: NF-kappa-B inhibitor beta-like [K02581]
  NFKBIE (125937893): NF-kappa-B inhibitor epsilon [K05872]
  MAP2K4 (125927589): dual specificity mitogen-activated protein kinase kinase 4 isoform X1 [K04430; EC 2.7.12.2]
  MAP2K7 (125928966): dual specificity mitogen-activated protein kinase kinase 7 isoform X1 [K04431; EC 2.7.12.2]
  125916877: mitogen-activated protein kinase 10-like [K04440; EC 2.7.11.24]
  125917114: mitogen-activated protein kinase 10 [K04440; EC 2.7.11.24]
  MAPK8 (125933328): mitogen-activated protein kinase 8 isoform X1 [K04440; EC 2.7.11.24]
  MAPK9 (125935352): mitogen-activated protein kinase 9 isoform X1 [K04440; EC 2.7.11.24]
  TRAF2 (125923516): TNF receptor-associated factor 2 isoform X1 [K03173; EC 2.3.2.27]
  RIPK1 (125939602): receptor-interacting serine/threonine-protein kinase 1 [K02861; EC 2.7.11.1]
  MAP2K3 (125926929): dual specificity mitogen-activated protein kinase kinase 3 [K04432; EC 2.7.12.2]
  MAP2K6 (125926707): dual specificity mitogen-activated protein kinase kinase 6 [K04433; EC 2.7.12.2]
  MAPK13 (125937867): mitogen-activated protein kinase 13 [K04441; EC 2.7.11.24]
  MAPK14 (125937868): mitogen-activated protein kinase 14 isoform X1 [K04441; EC 2.7.11.24]
  MAPK12 (125919741): mitogen-activated protein kinase 12 [K04441; EC 2.7.11.24]
  MAPK11 (125919935): mitogen-activated protein kinase 11 [K04441; EC 2.7.11.24]
  JUN (125912547): transcription factor Jun [K04448]
  ENTPD8 (125923918): ectonucleoside triphosphate diphosphohydrolase 8 [K01510; EC 3.6.1.5]
  ENTPD1 (125932830): ectonucleoside triphosphate diphosphohydrolase 1 isoform X1 [K01510; EC 3.6.1.5]
  ENTPD3 (125921406): ectonucleoside triphosphate diphosphohydrolase 3 [K01510; EC 3.6.1.5]
  CD40 (125936517): tumor necrosis factor receptor superfamily member 5 isoform X1 [K03160]
  CD44 (125934691): CD44 antigen isoform X1 [K06256]
  ITGAL (125928080): integrin alpha-L isoform X1 [K05718]
  CD58 (125913288): lymphocyte function-associated antigen 3 isoform X1 [K06492]
  ICAM1 (125930551): intercellular adhesion molecule 1 isoform X1 [K06490]
  VIM (125919995): vimentin isoform X1 [K07606]
  TNFAIP3 (125938952): tumor necrosis factor alpha-induced protein 3 [K11859; EC 3.4.19.12]
  JAK3 (125929213): tyrosine-protein kinase JAK3 isoform X1 [K11218; EC 2.7.10.2]
  STAT3 (125926571): signal transducer and activator of transcription 3 isoform X1 [K04692]
  LYN (125924861): tyrosine-protein kinase Lyn isoform X1 [K05854; EC 2.7.10.2]
  SYK (125924291): tyrosine-protein kinase SYK isoform X1 [K05855; EC 2.7.10.2]
  125917249: E3 ubiquitin-protein ligase NEDD4 isoform X1 [K10591; EC 2.3.2.26]
  125917260: E3 ubiquitin-protein ligase NEDD4 isoform X1 [K10591; EC 2.3.2.26]
  RAC1 (125928294): ras-related C3 botulinum toxin substrate 1 isoform X1 [K04392]
  BTK (125931830): tyrosine-protein kinase BTK isoform X1 [K07370; EC 2.7.10.2]
  BLNK (125933413): B-cell linker protein [K07371]
  PLCG2 (125916347): 1-phosphatidylinositol 4,5-bisphosphate phosphodiesterase gamma-2 isoform X1 [K05859; EC 3.1.4.11]
  SKP2 (125934645): S-phase kinase-associated protein 2 [K03875]
  CDKN1B (125918841): cyclin-dependent kinase inhibitor 1B [K06624]
  CCND1 (125930010): G1/S-specific cyclin-D1 [K04503]
  125917183: G1/S-specific cyclin-D2 [K10151]
  125918030: G1/S-specific cyclin-D2 [K10151]
  CCND3 (125938244): G1/S-specific cyclin-D3 [K10152]
  CDK4 (125919257): cyclin-dependent kinase 4 isoform X1 [K02089; EC 2.7.11.22]
  CDK6 (125930419): cyclin-dependent kinase 6 [K02091; EC 2.7.11.22]
  125918223: cyclin-A2 [K06627]
  125918226: cyclin-A2 [K06627]
  CCNA1 (125933710): cyclin-A1 [K06627]
  CCNE2 (125924535): G1/S-specific cyclin-E2 isoform X1 [K06626]
  125917277: G1/S-specific cyclin-E1 [K06626]
  125917289: G1/S-specific cyclin-E1 [K06626]
  CDK2 (125919210): cyclin-dependent kinase 2 isoform X1 [K02206; EC 2.7.11.22]
  RB1 (125933773): retinoblastoma-associated protein isoform X1 [K06618]
  E2F1 (125936106): transcription factor E2F1 [K17454]
  E2F2 (125912975): transcription factor E2F2 [K09389]
  E2F3 (125908499): transcription factor E2F3 [K06620]

Compounds on the reference map, across all species:
Calcium cation; D-myo-Inositol 1,4,5-trisphosphate; Phosphatidylinositol-3,4,5-trisphosphate

Related pathways:
  Proteasome; MAPK signaling pathway; Calcium signaling pathway; NF-kappa B signaling pathway; Cell cycle; p53 signaling pathway; Apoptosis; Antigen processing and presentation; Toll-like receptor signaling pathway; RIG-I-like receptor signaling pathway; JAK-STAT signaling pathway; B cell receptor signaling pathway
